Glycolysis in Ornithinimicrobium avium AMA3305

Genome GCF_003351765.1 (Actinomycetota); 10 of 18 orthologous groups present.

- Pgi, Glucose-6-phosphate isomerase (COG0166; EC 5.3.1.9): DV701_RS02345 (WP_114926908.1, 549 aa)
- PfkA, 6-phosphofructokinase, ATP- or PPi-dependent (COG0205; EC 2.7.1.11;EC 2.7.1.90): DV701_RS10590 (WP_114928279.1, 340 aa), DV701_RS11830 (WP_114928507.1, 382 aa)
- RbsK, 6-phosphofructokinase, ribokinase family (COG0524; EC 2.7.1.11): DV701_RS03915 (WP_228255211.1, 317 aa), DV701_RS17105 (WP_114930124.1, 316 aa)
- Fba, Fructose bisphosphate aldolase, class II (COG0191; EC 4.1.2.13): DV701_RS14065 (WP_114929141.1, 342 aa)
- TpiA, Triosephosphate isomerase (COG0149; EC 5.3.1.1): DV701_RS02320 (WP_114926904.1, 268 aa)
- GapA, Glyceraldehyde-3-phosphate dehydrogenase (COG0057; EC 1.2.1.12): DV701_RS02310 (WP_114926902.1, 334 aa)
- Pgk, 3-phosphoglycerate kinase (COG0126; EC 2.7.2.3): DV701_RS02315 (WP_114926903.1, 403 aa)
- GpmA, Phosphoglycerate mutase, BPG-dependent (COG0588; EC 5.4.2.11): DV701_RS08495 (WP_114927931.1, 251 aa)
- Eno, Enolase (COG0148; EC 4.2.1.11): DV701_RS15350 (WP_114929544.1, 428 aa)
- PykF, Pyruvate kinase (COG0469; EC 2.7.1.40): DV701_RS02135 (WP_114926877.1, 485 aa)
Not found in this genome: Glk (COG0837), Hxk (COG5026), OxdD (COG2140), Pfk2 (COG4809), Fba1 (COG3588), FbaB (COG1830), GpmI (COG0696), ApgM (COG3635)
